Organism: Jaapia argillacea MUCL 33604. Proteins placed by automatic annotation (unreviewed entries).

Sub-pathway: dehydro-D-arabinono-1,4-lactone from D-arabinose
Step 2 of 2: D-arabinono-1,4-lactone oxidase (EC 1.1.3.37). Genes: JAAARDRAFT_38243 (A0A067PI24)
  D-arabinono-1,4-lactone + O2 = dehydro-D-arabinono-1,4-lactone + H2O2 + H(+) [RHEA:23756]

Not placed at a step:
Other members. Genes: JAAARDRAFT_50033 (A0A067PRU8)

Pathway: D-erythroascorbate biosynthesis (cofactor biosynthesis) in Jaapia argillacea MUCL 33604.
